Organism: Sorghum bicolor
Source: MapMan bin assignment (PLAZA 5.0)

Genes assigned to this bin (1):
- LOC8064954 (thylakoid lumenal 16.5 kDa protein, chloroplastic)

MapMan bin: Photosynthesis > photophosphorylation > photosystem II > photosynthetic acclimation > acclimation factor activities > acclimation factor (MPH2)
Identifier: 1.1.1.5.5.1
Parent bin: Photosynthesis > photophosphorylation > photosystem II > photosynthetic acclimation > acclimation factor activities
